D-alanine biosynthesis in Sandarakinorhabdus fusca

Class: Amino-acid biosynthesis. Proteins placed by automatic annotation (unreviewed entries).

Sub-pathway: D-alanine from L-alanine
Step 1 of 1: alanine racemase (EC 5.1.1.1). Genes: F3168_07970 (A0A7C9GUZ3)
  L-alanine = D-alanine [RHEA:20249]
